EMBL GEMs Lysobacter daejeonensis GH1 9, a genome-scale metabolic model of Lysobacter daejeonensis GH1 9: subsystems with one or two reactions
The model file names no subsystems; reactions are grouped by the subsystem or pathway that their identifiers have in BiGG, VMH, KEGG or MetaCyc, so a group may be only a fragment of its pathway.

Carbohydrate Metabolism
1. Acetolactate decarboxylase (ACLDC), EC 4.1.1.5
   (S)-2-Acetolactate + H+ => CO2 + R Acetoin  (cytosol)

Propanoate metabolism
1. Acetyl-CoA synthase (propionate) (ACS2), EC 6.2.1.17
   ATP + CoA + Propionate (n-C3:0) => AMP + Propanoyl-CoA + Diphosphate  (cytosol)
   Genes: WP_036137568.1

Nucleotides and nucleic acids
1. Deoxycytidine kinase (ADADir), EC 2.7.1.145, 2.7.1.213, 2.7.1.74
   ATP + Deoxycytidine => ADP + DCMP + H+  (cytosol)

Nucleotide Metabolism
1. Adenylate kinase (Inorganic triphosphate) (ADK2), EC 2.7.4.3
   AMP + Inorganic triphosphate <=> ADP + Diphosphate  (cytosol)
   Genes: WP_036136654.1
2. CMP deaminase (CMPDAi), EC 3.5.4.12
   CMP + H+ + H2O => Ammonium + UMP  (cytosol)
   Genes: WP_036138290.1

Nucleotides
1. Adenylate kinase (d form) (ADKd)
   DAMP + DATP <=> 2 DADP  (cytosol)
   Genes: WP_036136654.1
2. Sulfate adenylyltransferase (SADT), EC 2.7.7.4
   ATP + H+ + Sulfate => Adenosine 5'-phosphosulfate + Diphosphate  (cytosol)
   Genes: WP_036137063.1 and WP_084087370.1

Purine synthesis
1. Adenosine kinase (ADNK3)
   Adenosine + GTP => AMP + GDP + H+  (cytosol)
   Genes: WP_036140340.1
2. Adenosine kinase (ADNK4)
   Adenosine + DGTP => AMP + DGDP + H+  (cytosol)
   Genes: WP_036140340.1

Coenzymes and prosthetic groups
1. 4 amino 5 hydroxymethyl 2 methylpyrimidine synthetase (AHMMPS_1)
   5-amino-1-(5-phospho-D-ribosyl)imidazole + H2O => 4-Amino-5-hydroxymethyl-2-methylpyrimidine + Glycolaldehyde + 0.5 O2 + Phosphate  (cytosol)

IMP Biosynthesis
1. Phosphoribosylaminoimidazole carboxylase (AIRCr), EC 4.1.1.21
   5-amino-1-(5-phospho-D-ribosyl)imidazole + CO2 <=> 5-amino-1-(5-phospho-D-ribosyl)imidazole-4-carboxylate + H+  (cytosol)
   Genes: WP_036133946.1 and WP_036133948.1

TCA cycle
1. Pyruvate dehydrogenase (dihydrolipoamide dehydrogenase) reversible (PDHcr), EC 1.8.1.4
   NAD+ + Dihydrolipoamide => H+ + NADH + Lipoamide  (cytosol)
   Genes: WP_036136112.1
2. Oxoglutarate dehydrogenase (lipoamide) (AKGDa), EC 1.2.4.2
   2-Oxoglutarate + H+ + Lipoamide <=> CO2 + S Succinyldihydrolipoamide  (cytosol)
   Genes: WP_036136117.1

Amino Acid Metabolism
1. L-alanine dehydrogenase (ALAD_L), EC 1.4.1.1
   L-Alanine + H2O + NAD+ => H+ + NADH + Ammonium + Pyruvate  (cytosol)
   Genes: WP_036133393.1
2. Ornithine transacetylase (ORNTAC), EC 2.3.1.35
   N2-Acetyl-L-ornithine + L-Glutamate <=> N-Acetyl-L-glutamate + Ornithine  (cytosol)
   Genes: WP_036139802.1

Stickland Reaction
1. D-alanine transaminase (ALATA_D), EC 2.6.1.21
   2-Oxoglutarate + D-Alanine <=> D-Glutamate + Pyruvate  (cytosol)

Redox Metabolism
1. Peroxidase (multiple substrates) (PRDX), EC 1.11.1.7
   Hydrogen peroxide + Methanol => Formaldehyde + 2 H2O  (cytosol)
   Genes: WP_036138282.1
2. Aldehyde dehydrogenase  formaldehyde  NAD (ALDD1), EC 1.2.1.46
   Formaldehyde + H2O + NAD+ => Formate + 2 H+ + NADH  (cytosol)
   Genes: WP_036136198.1 or WP_036138826.1

Carbohydrates and related molecules
1. Aldehyde dehydrogenase  propanal  NAD (ALDD3)
   H2O + NAD+ + Propanal => 2 H+ + NADH + Propionate (n-C3:0)  (cytosol)
   Genes: WP_036136198.1
2. Maltodextrin glucosidase  dextrin (MLTG6)
   2 H2O + Dextrin => 2 D-Glucose  (cytosol)
   Genes: WP_036139126.1

Ubiquinone Biosynthesis
1. S-adenosylmethione:2-demthylmenaquinone methyltransferase (menaquinone 8) (AMMQT8)
   2-Demethylmenaquinone 8 + S-Adenosyl-L-methionine + H+ => S-Adenosyl-L-homocysteine + Menaquinol 8  (cytosol)
   Genes: WP_036136165.1

Other Amino Acid Metabolism
1. Choline dehydrogenase (CHOLD), EC 1.1.1.1
   Choline + NAD+ => Betaine aldehyde + H+ + NADH  (cytosol)
   Genes: WP_036135510.1

Membrane bioenergetics
1. Menauinol oxidase  72 protons (CYTB_B3)
   4 H+ [cytosol] + 0.5 O2 [cytosol] + Menaquinol 7 [cytosol] => H2O [cytosol] + 4 H+ [extracellular space] + Menaquinone 7 [cytosol]
2. NADH dehydrogenase  Menaquinone 7  no proton (NADH4)
   H+ + NADH + Menaquinone 7 => NAD+ + Menaquinol 7  (cytosol)
   Genes: WP_052107834.1

Pyrimidine metabolism
1. DCMP deaminase (DCMPDA), EC 3.5.4.12
   DCMP + H+ + H2O <=> DUMP + Ammonium  (cytosol)
   Genes: WP_036138290.1
2. DCTP deaminase (DCTPD2), EC 3.5.4.13
   CTP + H+ + H2O => Ammonium + UTP  (cytosol)
   Genes: WP_036134938.1

Fatty Acid Metabolism
1. Palmitoyl CoA desaturase  n C160CoA   n C161CoA (DESAT16), EC 1.14.19.1
   H+ + NADPH + O2 + Palmitoyl-CoA (n-C16:0CoA) => 2 H2O + Hexadecenoyl-CoA (n-C16:1CoA) + NADP+  (cytosol)
   Genes: WP_036135804.1

Riboflavin metabolism
1. GTP cyclohydrolase II (GTPCII)
   GTP + 3 H2O => Formate + 2 H+ + Diphosphate + 2 5 Diamino 6 hydroxy 4 5 phosphoribosylamino pyrimidine  (cytosol)
   Genes: WP_036138391.1
2. Diaminohydroxyphosphoribosylaminopyrimidine deaminase (DHPPDA)
   H+ + H2O + 2 5 Diamino 6 hydroxy 4 5 phosphoribosylamino pyrimidine => 5-Amino-6-(5'-phosphoribosylamino)uracil + Ammonium  (cytosol)
   Genes: WP_036138389.1

Fructose and mannose metabolism
1. D Fructose 1 phosphate D glyceraldehyde 3 phosphate lyase (FBA2), EC 4.1.2.13
   D-Fructose 1-phosphate <=> Dihydroxyacetone phosphate + D-Glyceraldehyde  (cytosol)
2. Mannose 1 phosphate guanylyltransferase (MAN1PT), EC 2.7.7.13
   GTP + H+ + D-Mannose 1-phosphate => GDP-D-mannose + Diphosphate  (cytosol)
   Genes: WP_036136923.1

Methane metabolism
1. Formate dehydrogenase (FDH), EC 1.2.1.2
   Formate + NAD+ => CO2 + NADH  (cytosol)
   Genes: WP_036135043.1 and WP_036139452.1

Galactose metabolism
1. Beta-glucuronidase (tryptophanyl) (GLCAASE3)
   H2O + Tryptophanyl-beta-D-glucuronide => D-Glucuronate + H+ + L-Tryptophan  (cytosol)
2. Glucuronosyltransferase (tryptophanyl) (GLCURT)
   L-Tryptophan + UDP-D-glucuronate <=> UDP + Tryptophanyl-beta-D-glucuronide  (cytosol)

Glyoxylate and dicarboxylate metabolism
1. Glycolate oxidase (GLYCTO1), EC 1.1.3.15
   Glycolate + O2 => Glyoxylate + Hydrogen peroxide  (cytosol)
   Genes: WP_036138401.1
2. Glyoxylate oxidase (GLXO1)
   Glyoxylate + H2O + NAD+ => 2 H+ + NADH + Oxalate  (cytosol)
   Genes: WP_036136198.1

Glycerolipid metabolism
1. D-Glyceraldehyde dehydrogenase (GLYALDDr), EC 1.2.1.3
   D-Glyceraldehyde + H2O + NAD+ => (R)-Glycerate + 2 H+ + NADH  (cytosol)
   Genes: WP_036136198.1

Glutathione metabolism
1. Glutathione peridoxase (GTHPi), EC 1.11.1.9
   2 Reduced glutathione + Hydrogen peroxide => Oxidized glutathione + 2 H2O  (cytosol)
   Genes: WP_036134588.1 or WP_036136140.1

Terpenoid backbone biosynthesis
1. Hydroxymethylglutaryl-CoA lyase (HMGL), EC 4.1.3.4
   Hydroxymethylglutaryl CoA => Acetoacetate + Acetyl-CoA  (cytosol)
   Genes: WP_036136350.1

Energy Metabolism
1. Ferredoxin NADPH linked hydrogenase (HYDFDN2r)
   2 H2 + NADP+ + Ferredoxin (oxidized form 4:2) <=> 3 H+ + NADPH + Ferredoxin (reduced form 4:2)  (cytosol)

Citrate cycle (TCA cycle)
1. Isocitrate dehydrogenase (NAD) (ICDHx), EC 1.1.1.41
   Isocitrate + NAD+ <=> 2-Oxoglutarate + CO2 + NADH  (cytosol)
   Genes: WP_036135325.1

Fatty acid elongation
1. B-ketoacyl synthetase (palmitate, n-C16:0) (KAS8), EC 2.3.1.85
   Acetyl-CoA + 20 H+ + 7 Malonyl-CoA + 14 NADPH => 7 CO2 + 8 CoA + 6 H2O + Hexadecanoate (n-C16:0) + 14 NADP+  (cytosol)
   Genes: WP_036137548.1 and WP_036139834.1

Channel-type facilitator
1. Potassium transport out via proton antiport (Kt3r)
   Potassium [cytosol] + H+ [extracellular space] => H+ [cytosol] + Potassium [extracellular space]
   Genes: WP_036135829.1 or WP_036135834.1 or WP_036135837.1 or WP_036136015.1 or WP_052107973.1

Anaplerotic Pathway
1. Lactate dehydrogenase (LACD)
   Menaquinol 8 + 2 Pyruvate + Dihydrolipoyl carrier protein LarG <=> 2 D-Lactate + Menaquinone 8 + Lipoyl carrier protein LarG  (cytosol)

Starch and sucrose metabolism
1. Alpha glucosidase (MALT), EC 3.2.1.20
   H2O + Maltose => 2 D-Glucose  (cytosol)
   Genes: WP_036139126.1

Polyprenyl Metabolism
1. 2C-methyl-D-erythritol 2,4 cyclodiphosphate dehydratase (MECDPDH)
   2-C-methyl-D-erythritol 2,4-cyclodiphosphate + H+ => 1-hydroxy-2-methyl-2-(E)-butenyl 4-diphosphate + H2O  (cytosol)
   Genes: WP_052107995.1

Photosynthesis
1. Mehler reaction (MEHLER), EC 1.6.3.2
   H+ + NADPH + 0.5 O2 => H2O + NADP+  (cytosol)
   Genes: WP_036136885.1

Inositol phosphate metabolism
1. Myo Inositol 1 phosphate synthase (MI1PS), EC 5.5.1.4
   D-Glucose 6-phosphate => 1D-myo-Inositol 1-phosphate  (cytosol)

1 2 Propanediol Catabolism
1. Methylmalonate-semialdehyde dehydrogenase (propanol) (MMSAD2), EC 1.2.1.87
   CoA + NAD+ + Propanal <=> H+ + NADH + Propanoyl-CoA  (cytosol)

Other
1. Ammomnium proton dissociation (NH3c)
   H+ + Ammonia <=> Ammonium  (cytosol)
   Genes: none (spontaneous)

Biomass and maintenance functions
1. Nucleoside-triphosphatase (ATP) (NTP1), EC 3.6.4.9
   ATP + H2O => ADP + H+ + Phosphate  (cytosol)
   Genes: WP_036133322.1 or WP_036135233.1 or WP_084087405.1
2. ATP maintenance requirement (ATPM), EC 3.6.1.15, 3.6.1.3, 3.6.1.5
   ATP + H2O => ADP + H+ + Phosphate  (cytosol)
   Genes: none (spontaneous)

Central Metabolism
1. 3-oxoacid CoA-transferase (Succinyl-CoA: acetoacetate) (OCOAT1), EC 2.8.3.5
   Acetoacetate + Succinyl-CoA => Acetoacetyl-CoA + Succinate  (cytosol)
   Genes: WP_036135927.1 or WP_036135930.1 or (WP_036135927.1 and WP_036135930.1)

Gluconeogenesis
1. Pyruvate dehydrogenase (lipoamide) (PDHa), EC 1.2.4.1
   H+ + Pyruvate + Lipoamide => CO2 + S-Acetyldihydrolipoamide  (cytosol)
   Genes: WP_036137123.1
2. Pyruvate dehydrogenase (dihydrolipoamide) reversible (PDHbr), EC 2.3.1.12
   CoA + S-Acetyldihydrolipoamide <=> Acetyl-CoA + Dihydrolipoamide  (cytosol)

Respiration
1. Polyphosphate kinase (PPK2r)
   ATP + Diphosphate => ADP + Inorganic triphosphate  (cytosol)
   Genes: WP_036138235.1 or WP_052107914.1
2. Polyphosphate kinase (PPKr)
   ATP + Phosphate => ADP + Diphosphate  (cytosol)
   Genes: WP_036138235.1

Putative Transporters
1. 3-phenylpropionate transport via proton symport, reversible (PPPNt2r)
   H+ [extracellular space] + Phenylpropanoate [extracellular space] <=> H+ [cytosol] + Phenylpropanoate [cytosol]
   Genes: WP_084087292.1

Vitamin B6 metabolism
1. Pyridoxine oxidase (PYDXNO), EC 1.4.3.5
   O2 + Pyridoxine => Hydrogen peroxide + Pyridoxal  (cytosol)
   Genes: WP_036134912.1 or WP_036137080.1

Pyridoxine Metabolism
1. Pyridoxal oxidase (PYDXO), EC 1.4.3.5
   2 Hydrogen peroxide + Pyridoxamine => 2 H2O + Ammonium + 0.5 O2 + Pyridoxal  (cytosol)
   Genes: WP_036137080.1

Pentose and glucuronate interconversions
1. RBK Dr (RBK_Dr), EC 2.7.1.16, 2.7.1.47
   ATP + D-Ribulose => ADP + H+ + D-Ribulose 5-phosphate  (cytosol)

SUC transport
1. Sucrose transport in via ABC transport (SUCRabc)
   ATP [cytosol] + H2O [cytosol] + Sucrose [extracellular space] => ADP [cytosol] + H+ [cytosol] + Phosphate [cytosol] + Sucrose [cytosol]

Phosphate and sulfur
1. Sulfite reductase  NADPH2 (SULR_1), EC 1.8.1.2
   4 H+ + 3 NADPH + Sulfite => 3 H2O + Hydrogen sulfide + 3 NADP+  (cytosol)
   Genes: WP_036136897.1

Lipopolysaccharide biosynthesis
1. DTDP-4-dehydrorhamnose reductase (TDPDRRr), EC 1.1.1.133
   DTDP-L-rhamnose + NADP+ <=> DTDP-4-dehydro-6-deoxy-L-mannose + H+ + NADPH  (cytosol)

Cofactor and Prosthetic Group Metabolism
1. Hydrogen peroxide reductase (thioredoxin) (THIORDXi), EC 1.11.1.16
   Hydrogen peroxide + Reduced thioredoxin => 2 H2O + Oxidized thioredoxin  (cytosol)
   Genes: (WP_036134101.1 and WP_052107865.1) or (WP_036140492.1 and WP_052107865.1)

Tryptophan metabolism
1. Tryptophan transaminase (TRPTA), EC 2.6.1.27
   2-Oxoglutarate + L-Tryptophan <=> L-Glutamate + Indolepyruvate  (cytosol)
   Genes: WP_036140210.1

UREA CYCLE
1. Urease (UREA), EC 3.5.1.5
   2 H+ + H2O + Urea => CO2 + 2 Ammonium  (cytosol)